# Calcium signaling pathway - Carassius auratus (goldfish) (part 2 of 3)
KEGG pathway caua04020
Organism: Carassius auratus (goldfish) (Eukaryotes > Animals > Fishes > Cypriniformes)
Genes are placed on KEGG's reference pathway by orthology. The organism may not use every step.

Genes
* 113076234: sarcoplasmic/endoplasmic reticulum calcium ATPase 2-like [K05853; EC 7.2.2.10]
* 113107200: sarcoplasmic/endoplasmic reticulum calcium ATPase 2-like isoform X1 [K05853; EC 7.2.2.10]
* atp2a3 (113049436): sarcoplasmic/endoplasmic reticulum calcium ATPase 1-like [K05853; EC 7.2.2.10]
* 113107928: sarcoplasmic/endoplasmic reticulum calcium ATPase 2-like [K05853; EC 7.2.2.10]
* 113095104: sarcoplasmic/endoplasmic reticulum calcium ATPase 2-like [K05853; EC 7.2.2.10]
* 113070009: sarcoplasmic/endoplasmic reticulum calcium ATPase 2-like [K05853; EC 7.2.2.10]
* 113064328: sarcoplasmic/endoplasmic reticulum calcium ATPase 2 [K05853; EC 7.2.2.10]
* 113071765: sarcoplasmic/endoplasmic reticulum calcium ATPase 2 [K05853; EC 7.2.2.10]
* atp2a2b (113038699): sarcoplasmic/endoplasmic reticulum calcium ATPase 2-like [K05853; EC 7.2.2.10]
* 113072468: sarcoplasmic/endoplasmic reticulum calcium ATPase 1-like isoform X1 [K05853; EC 7.2.2.10]
* 113073191: sarcoplasmic/endoplasmic reticulum calcium ATPase 2-like [K05853; EC 7.2.2.10]
* 113046946: sarcoplasmic/endoplasmic reticulum calcium ATPase 1-like [K05853; EC 7.2.2.10]
* 113047245: sarcoplasmic/endoplasmic reticulum calcium ATPase 1-like [K05853; EC 7.2.2.10]
* 113074835: sarcoplasmic/endoplasmic reticulum calcium ATPase 1-like isoform X1 [K05853; EC 7.2.2.10]
* atp2a1l (113112117): sarcoplasmic/endoplasmic reticulum calcium ATPase 1 isoform X1 [K05853; EC 7.2.2.10]
* 113056393: sarcoplasmic reticulum histidine-rich calcium-binding protein-like [K23450]
* 113111987: cilia- and flagella-associated protein 251-like isoform X1 [K23450]
* 113077772: stromal interaction molecule 1-like isoform X1 [K16059]
* 113114907: stromal interaction molecule 1-like isoform X1 [K16059]
* stim1b (113064024): stromal interaction molecule 1-like isoform X1 [K16059]
* 113099183: stromal interaction molecule 1-like isoform X1 [K16059]
* 113038438: stromal interaction molecule 1-like isoform X1 [K16059]
* 113071904: stromal interaction molecule 1-like [K16059]
* stim2b (113106588): stromal interaction molecule 2-like [K18196]
* stim2a (113044305): stromal interaction molecule 2-like [K18196]
* 113051603: stromal interaction molecule 2-like [K18196]
* orai1b (113054562): calcium release-activated calcium channel protein 1 [K16056]
* 113107741: calcium release-activated calcium channel protein 1-like isoform X1 [K16056]
* orai1a (113070769): calcium release-activated calcium channel protein 1-like isoform X1 [K16056]
* 113110262: calcium release-activated calcium channel protein 1-like [K16056]
* orai2 (113049748): protein orai-2-like [K16057]
* 113081142: protein orai-2-like isoform X1 [K16057]
* 113048094: voltage-dependent calcium channel L type alpha-1C [K04850]
* cacna1c (113062313): voltage-dependent calcium channel L type alpha-1C [K04850]
* 113055476: voltage-dependent calcium channel L type alpha-1D [K04851]
* cacna1db (113107872): voltage-dependent calcium channel L type alpha-1D [K04851]
* cacna1da (113110814): voltage-dependent calcium channel L type alpha-1D [K04851]
* 113076440: voltage-dependent calcium channel L type alpha-1F [K04853]
* 113079157: voltage-dependent calcium channel L type alpha-1F [K04853]
* cacna1fa (113070706): voltage-dependent calcium channel L type alpha-1F [K04853]
* 113087728: voltage-dependent calcium channel L type alpha-1F [K04853]
* 113107268: voltage-dependent calcium channel L type alpha-1S [K04857]
* 113093954: voltage-dependent calcium channel L type alpha-1S [K04857]
* 113107582: voltage-dependent calcium channel L type alpha-1S [K04857]
* cacna1sa (113040331): voltage-dependent calcium channel L type alpha-1S [K04857]
* 113076290: voltage-dependent calcium channel P/Q type alpha-1A [K04344]
* 113055310: voltage-dependent calcium channel P/Q type alpha-1A [K04344]
* cacna1aa (113045209): voltage-dependent calcium channel P/Q type alpha-1A [K04344]
* 113099701: voltage-dependent calcium channel P/Q type alpha-1A [K04344]
* cacna1ab (113111049): voltage-dependent calcium channel P/Q type alpha-1A [K04344]
* cacna1ba (113049304): voltage-dependent calcium channel N type alpha-1B [K04849]
* 113064115: voltage-dependent calcium channel N type alpha-1B [K04849]
* 113038792: voltage-dependent calcium channel N type alpha-1B [K04849]
* 113074180: voltage-dependent calcium channel N type alpha-1B [K04849]
* cacna1ea (113076345): voltage-dependent R-type calcium channel subunit alpha-1E isoform X1 [K04852]
* cacna1eb (113046151): voltage-dependent calcium channel R type alpha-1E [K04852]
* 113089156: voltage-dependent calcium channel R type alpha-1E [K04852]
* 113039639: voltage-dependent calcium channel R type alpha-1E [K04852]
* 113091165: voltage-dependent calcium channel R type alpha-1E [K04852]
* 113070166: voltage-dependent calcium channel T type alpha-1G [K04854]
* cacna1g (113111501): voltage-dependent calcium channel T type alpha-1G [K04854]
* cacna1ha (113078107): voltage-dependent calcium channel T type alpha-1H [K04855]
* 113050158: voltage-dependent calcium channel T type alpha-1H [K04855]
* 113069654: voltage-dependent calcium channel T type alpha-1H [K04855]
* 113042893: voltage-dependent calcium channel T type alpha-1I [K04856]
* cacna1ib (113095152): voltage-dependent calcium channel T type alpha-1I [K04856]
* 113089654: voltage-dependent calcium channel T type alpha-1I [K04856]
* cacna1ia (113047001): voltage-dependent calcium channel T type alpha-1I [K04856]
* 113106518: neuronal acetylcholine receptor subunit alpha-7-like [K04809]
* 113107055: neuronal acetylcholine receptor subunit alpha-7-like [K04809]
* chrna11 (113119996): neuronal acetylcholine receptor subunit alpha-7-like [K04809]
* 113043005: neuronal acetylcholine receptor subunit alpha-7-like [K04809]
* 113062227: neuronal acetylcholine receptor subunit alpha-7-like [K04809]
* 113079965: neuronal acetylcholine receptor subunit alpha-7-like isoform X1 [K04809]
* chrna8 (113044248): neuronal acetylcholine receptor subunit alpha-7-like [K04809]
* 113051800: neuronal acetylcholine receptor subunit alpha-7-like isoform X1 [K04809]
* grin1b (113049314): glutamate receptor ionotropic, NMDA 1 isoform X1 [K05208]
* 113079673: glutamate receptor ionotropic, NMDA 1-like [K05208]
* 113063927: glutamate receptor ionotropic, NMDA 1-like isoform X1 [K05208]
* 113038828: glutamate receptor ionotropic, NMDA 1-like isoform X1 [K05208]
* 113074296: glutamate receptor ionotropic, NMDA 1-like isoform X1 [K05208]
* 113092831: glutamate receptor ionotropic, NMDA 2A-like isoform X1 [K05209]
* 113043133: glutamate receptor ionotropic, NMDA 2A-like [K05209]
* grin2ab (113044534): glutamate receptor ionotropic, NMDA 2A-like [K05209]
* grin2aa (113046978): glutamate receptor ionotropic, NMDA 2A-like [K05209]
* 113067483: glutamate receptor ionotropic, NMDA 2B-like [K05210]
* grin2bb (113109311): glutamate receptor ionotropic, NMDA 2B-like isoform X1 [K05210]
* 113098206: glutamate receptor ionotropic, NMDA 2B-like isoform X1 [K05210]
* 113069512: glutamate receptor ionotropic, NMDA 2C-like [K05211]
* 113052002: glutamate receptor ionotropic, NMDA 2C-like [K05211]
* grin2cb (113111609): glutamate receptor ionotropic, NMDA 2C-like [K05211]
* 113046667: glutamate receptor ionotropic, NMDA 2C-like [K05211]
* 113073770: glutamate receptor ionotropic, NMDA 2C-like [K05211]
* 113092192: glutamate receptor ionotropic, NMDA 2D-like [K05212]
* 113093041: glutamate receptor ionotropic, NMDA 2D-like [K05212]
* grin2db (113116356): glutamate receptor ionotropic, NMDA 2D-like [K05212]
* 113073836: serine/arginine repetitive matrix protein 2-like [K05212]
* 113074027: glutamate receptor ionotropic, NMDA 2D-like [K05212]
* 113059934: glutamate receptor ionotropic, NMDA 2D-like [K05212]
* grin3a (113054026): glutamate receptor ionotropic, NMDA 3A-like [K05213]
* 113109575: glutamate receptor ionotropic, NMDA 3A-like [K05213]
* 113093174: glutamate receptor ionotropic, NMDA 3B-like [K05214]
* 113055628: glutamate receptor ionotropic, NMDA 3A-like [K05214]
* 113078631: glutamate receptor ionotropic, NMDA 3A-like isoform X1 [K05214]
* grin3bb (113110641): glutamate receptor ionotropic, NMDA 3B [K05214]
* 113045930: glutamate receptor ionotropic, NMDA 3B-like [K05214]
* 113117310: glutamate receptor ionotropic, NMDA 3B-like [K05214]
* 113074881: P2X purinoceptor 1-like isoform X1 [K05215]
* 113049255: P2X purinoceptor 1-like isoform X1 [K05215]
* p2rx2 (113067937): P2X purinoceptor 2-like [K05216]
* 113072086: P2X purinoceptor 2-like [K05216]
* 113076240: P2X purinoceptor 3-like [K05217]
* p2rx3a (113113659): P2X purinoceptor 3-like [K05217]
* 113095102: P2X purinoceptor 3-like [K05217]
* 113069563: P2X purinoceptor 3-like isoform X1 [K05217]
* 113118212: P2X purinoceptor 3-like [K05217]
* 113106811: P2X purinoceptor 7-like [K05218]
* 113106812: P2X purinoceptor 4-like [K05218]
* 113106813: P2X purinoceptor 7-like [K05218]
* 113106814: P2X purinoceptor 4-like [K05218]
* 113107697: P2X purinoceptor 4-like [K05218]
* 113107949: P2X purinoceptor 4-like [K05218]
* p2rx4a (113038768): P2X purinoceptor 4-like [K05218]
* 113047077: P2X purinoceptor 4-like [K05218]
* 113049168: P2X purinoceptor 5-like isoform X1 [K05219]
* p2rx5 (113078428): P2X purinoceptor 5 isoform X1 [K05219]
* p2rx8 (113115205): P2X purinoceptor 5-like [K05219]
* 113107487: P2X purinoceptor 4-like [K05220]
* 113107695: P2X purinoceptor 4-like [K05220]
* p2rx7 (113096351): P2X purinoceptor 4-like [K05220]
* 113054428: ryanodine receptor 1-like isoform X1 [K04961]
* 113061686: ryanodine receptor 1-like isoform X1 [K04961]
* 113109947: ryanodine receptor 1-like isoform X1 [K04961]
* ryr1b (113118448): ryanodine receptor 1-like isoform X1 [K04961]
* ryr2a (113055877): ryanodine receptor 2 isoform X1 [K04962]
* 113055893: LOW QUALITY PROTEIN: ryanodine receptor 2-like [K04962]
* ryr2b (113117172): LOW QUALITY PROTEIN: ryanodine receptor 2-like [K04962]
* 113086680: ryanodine receptor 3-like [K04962]
* ryr3 (113063123): ryanodine receptor 3-like [K04963]
* 113071634: ryanodine receptor 3-like [K04963]
* 113089213: ryanodine receptor 3-like [K04963]
* trdn (113120706): triadin-like isoform X1 [K23449]
* 113051016: triadin-like isoform X1 [K23449]
* 113071185: cilia- and flagella-associated protein 251-like [K23449]
* casq1b (113106571): calsequestrin-1-like isoform X1 [K23468]
* 113119825: calsequestrin-1-like [K23468]
* 113044993: calsequestrin-1-like [K23468]
* 113051750: calsequestrin-1-like isoform X1 [K23468]
* 113108431: calsequestrin-2-like [K23445]
* 113044356: calsequestrin-2-like isoform X1 [K23445]
* 113109337: calsequestrin-2-like [K23445]
* 113053129: calsequestrin-2-like [K23445]
* 113105563: calsequestrin-2-like [K23445]
* unm_hu7910 (113106320): aspartyl/asparaginyl beta-hydroxylase [K00476; EC 1.14.11.16]
* 113051632: calponin homology domain-containing protein DDB_G0272472-like isoform X1 [K00476; EC 1.14.11.16]
* asph (113045953): aspartyl/asparaginyl beta-hydroxylase-like isoform X1 [K00476; EC 1.14.11.16]
* 113117451: aspartyl/asparaginyl beta-hydroxylase-like isoform X1 [K00476; EC 1.14.11.16]
* 113113444: cysteinyl leukotriene receptor 1-like [K04322]
* cysltr1 (113113520): cysteinyl leukotriene receptor 1-like [K04322]
* cysltr3 (113050214): cysteinyl leukotriene receptor 2-like [K04322]
* 113103879: cysteinyl leukotriene receptor 2-like [K04322]
* 113098258: LOW QUALITY PROTEIN: cysteinyl leukotriene receptor 2-like [K04323]
* cysltr2a (113038599): cysteinyl leukotriene receptor 2-like [K04323]
* 113064300: cysteinyl leukotriene receptor 2-like [K04323]
* 113047899: muscarinic acetylcholine receptor M2-like [K04130]
* 113066917: muscarinic acetylcholine receptor M2-like isoform X1 [K04130]
* 113071342: muscarinic acetylcholine receptor M2-like [K04130]
* 113064970: muscarinic acetylcholine receptor M2-like [K04130]
* 113088974: muscarinic acetylcholine receptor M2-like [K04130]
* 113054268: alpha-1A adrenergic receptor-like [K04135]
* 113106926: alpha-1A adrenergic receptor-like [K04135]
* adra1ab (113109713): alpha-1A adrenergic receptor-like [K04135]
* 113052705: alpha-1A adrenergic receptor-like [K04135]
* 113114038: alpha-1A adrenergic receptor-like [K04136]
* adra1ba (113038463): alpha-1A adrenergic receptor-like [K04136]
* 113064055: alpha-1A adrenergic receptor-like [K04136]
* 113091136: alpha-1A adrenergic receptor-like [K04136]
* adra1d (113109651): alpha-1D adrenergic receptor-like [K04137]
* 113081900: alpha-1D adrenergic receptor-like [K04137]
* 113081905: alpha-1D adrenergic receptor-like [K04137]
* agtr1b (113042244): type-1 angiotensin II receptor A-like [K04166]
* 113116419: type-1 angiotensin II receptor-like [K04166]
* agtr1a (113045909): type-1B angiotensin II receptor-like [K04166]
* 113065963: type-1 angiotensin II receptor A-like [K04166]
* 113041315: endothelin-1 receptor-like [K04197]
* ednrab (113041346): endothelin-1 receptor-like [K04197]
* ednraa (113095031): endothelin-1 receptor [K04197]
* 113111432: endothelin-1 receptor-like [K04197]
* 113096966: endothelin receptor type B-like isoform X1 [K04198]
* ednrbb (113052907): endothelin receptor type B-like [K04198]
* 113077138: proteinase-activated receptor 1-like [K03914]
* 113042799: proteinase-activated receptor 1-like [K03914]
* f2r (113049221): proteinase-activated receptor 1-like [K03914]
* 113097226: proteinase-activated receptor 1-like [K03914]
* 113038124: proteinase-activated receptor 1-like [K03914]
* 113038125: proteinase-activated receptor 1-like [K03914]
* 113063758: proteinase-activated receptor 1-like [K03914]
* 113064373: proteinase-activated receptor 1-like isoform X1 [K03914]
* 113038914: proteinase-activated receptor 1-like isoform X1 [K03914]
* 113038917: proteinase-activated receptor 1-like [K03914]
* 113064375: proteinase-activated receptor 1-like [K03914]
* 113064376: proteinase-activated receptor 1-like [K03914]
* 113064377: proteinase-activated receptor 1-like isoform X1 [K03914]
* 113039143: proteinase-activated receptor 1-like [K03914]
* 113039233: proteinase-activated receptor 1-like [K03914]
* 113091263: proteinase-activated receptor 1-like [K03914]
* grm1b (113060871): metabotropic glutamate receptor 1-like isoform X1 [K04603]
* grm1a (113120775): metabotropic glutamate receptor 1-like isoform X1 [K04603]
* 113120926: metabotropic glutamate receptor 1-like isoform X1 [K04603]
* 113063098: metabotropic glutamate receptor 1-like isoform X1 [K04603]
* 113117609: metabotropic glutamate receptor 1-like isoform X1 [K04603]
* 113117709: metabotropic glutamate receptor 1-like isoform X1 [K04603]
* grm5b (113114713): metabotropic glutamate receptor 5-like [K04604]
* 113109861: metabotropic glutamate receptor 5-like isoform X1 [K04604]
* 113071626: metabotropic glutamate receptor 5-like [K04604]
* 113058768: LOW QUALITY PROTEIN: metabotropic glutamate receptor 5-like [K04604]
* 113055702: gastrin-releasing peptide receptor-like [K04169]
* 113111080: gastrin-releasing peptide receptor-like [K04169]
* hrh1 (113054925): histamine H1 receptor [K04149]
* 113068131: histamine H1 receptor-like [K04149]
* 113050852: 5-hydroxytryptamine receptor 2A-like [K04157]
* 113109360: 5-hydroxytryptamine receptor 2A-like [K04157]
* 113038283: 5-hydroxytryptamine receptor 2A-like [K04157]
* 113063909: 5-hydroxytryptamine receptor 2C-like [K04157]
* 113052143: 5-hydroxytryptamine receptor 2C-like [K04157]
* 113088275: 5-hydroxytryptamine receptor 2A-like [K04157]
* 113039778: 5-hydroxytryptamine receptor 2B-like [K04157]
* 113065184: 5-hydroxytryptamine receptor 2B-like [K04157]
* 113105731: 5-hydroxytryptamine receptor 2C-like [K04157]
* 113053260: 5-hydroxytryptamine receptor 2A-like [K04157]
* 113097547: LOW QUALITY PROTEIN: lutropin-choriogonadotropic hormone receptor-like [K04248]
* 113070929: lutropin-choriogonadotropic hormone receptor-like [K04248]
* 113084886: lutropin-choriogonadotropic hormone receptor-like [K04248]
* 113040485: neurotensin receptor type 1-like [K04211]
* 113041149: neurotensin receptor type 1-like [K04211]
* 113094632: neurotensin receptor type 1-like [K04211]
* oxtra (113095704): isotocin receptor [K04229]
* 113050311: isotocin receptor-like [K04229]
* 113050450: isotocin receptor-like [K04229]
* 113079906: isotocin receptor-like [K04229]
* 113097131: isotocin receptor-like [K04229]
* 113066624: arg8-vasotocin receptor-like [K04226]
* 113048293: arg8-vasotocin receptor-like [K04226]
* avpr1aa (113043008): arg8-vasotocin receptor-like [K04226]
* avpr1ab (113059095): arg8-vasotocin receptor [K04226]
* 113119692: leukotriene B4 receptor 1-like isoform X1 [K04297]
* 113096708: leukotriene B4 receptor 1-like [K04297]
* 113045012: leukotriene B4 receptor 1-like [K04297]
* 113064561: leukotriene B4 receptor 1-like [K04297]
* ltb4r2a (113105437): leukotriene B4 receptor 1-like [K04297]
* 113098430: platelet-activating factor receptor-like [K04279]
* ptafr (113117507): platelet-activating factor receptor isoform X1 [K04279]
* 113075219: prostaglandin E2 receptor EP1 subtype-like [K04258]
* 113075317: prostaglandin E2 receptor EP1 subtype-like [K04258]
* ptger1a (113091971): prostaglandin E2 receptor EP1 subtype-like [K04258]
* 113041982: prostaglandin E2 receptor EP1 subtype-like [K04258]
* 113067732: prostaglandin E2 receptor EP1 subtype-like [K04258]
* ptger1b (113050847): prostaglandin E2 receptor EP1 subtype-like [K04258]
* 113050890: prostaglandin E2 receptor EP1 subtype-like [K04258]
* 113050544: prostaglandin E2 receptor EP3 subtype-like [K04260]
* 113101421: prostaglandin E2 receptor EP3 subtype-like [K04260]
* ptgfr (113055637): prostaglandin F2-alpha receptor [K04262]
* 113079067: B2 bradykinin receptor-like [K03916]
* 113079068: B1 bradykinin receptor-like [K03916]
* 113063016: B2 bradykinin receptor-like [K03916]
* 113080347: B2 bradykinin receptor-like [K03916]
* 113080348: B1 bradykinin receptor-like [K03916]
* 113037859: B2 bradykinin receptor-like [K03916]
* 113071826: LOW QUALITY PROTEIN: B2 bradykinin receptor-like [K03916]
* bdkrb1 (113117932): B1 bradykinin receptor-like [K03916]
* 113117933: B2 bradykinin receptor-like [K03916]
* 113054641: substance-P receptor-like isoform X1 [K04222]
* 113054679: substance-P receptor-like isoform X1 [K04222]
* tacr1a (113049046): substance-P receptor-like [K04222]
* 113069979: substance-P receptor-like [K04222]
* tacr1b (113110326): substance-P receptor-like [K04222]
* 113112778: neuromedin-K receptor-like [K04223]
* 113057140: neuromedin-K receptor-like [K04223]
* 113078565: neuromedin-K receptor-like [K04224]
* 113078645: neuromedin-K receptor-like [K04224]
* 113095189: neuromedin-K receptor-like [K04224]
* 113079351: substance-P receptor-like [K04224]
* 113070288: neuromedin-K receptor-like [K04224]
* 113084556: neuromedin-K receptor-like [K04224]
* 113065787: neuromedin-K receptor-like [K04224]
* tacr3l (113112452): neuromedin-K receptor-like [K04224]
* 113096447: thromboxane A2 receptor-like [K04264]
* 113081674: thromboxane A2 receptor-like [K04264]
* tbxa2r (113064653): thromboxane A2 receptor-like isoform X1 [K04264]
* 113061492: thyrotropin-releasing hormone receptor-like [K04282]
* 113120117: thyrotropin-releasing hormone receptor-like [K04282]
* 113057440: thyrotropin-releasing hormone receptor-like [K04282]
* trhra (113115953): thyrotropin-releasing hormone receptor-like [K04282]
* 113052834: thyrotropin-releasing hormone receptor-like [K04282]
* 113052836: thyrotropin-releasing hormone receptor-like [K04282]
* 113059217: thyrotropin-releasing hormone receptor-like [K04282]
* trhr2 (113118318): thyrotropin-releasing hormone receptor-like [K04282]
* cckar (113106590): cholecystokinin receptor type A-like [K04194]
* cckbrb (113108914): cholecystokinin receptor-like [K04194]
* cckbra (113044378): cholecystokinin receptor-like [K04194]
* 113051602: cholecystokinin receptor type A-like [K04194]
* 113105403: cholecystokinin receptor-like [K04194]
* 113053646: cholecystokinin receptor-like [K04194]
* cxcr4a (113093371): C-X-C chemokine receptor type 4-like [K04189]
* 113108763: C-X-C chemokine receptor type 4-B-like [K04189]
* 113050798: C-X-C chemokine receptor type 4-like [K04189]
* 113053577: C-X-C chemokine receptor type 4-B-like [K04189]
* 113074675: C-X-C chemokine receptor type 4-B-like [K04189]
* 113064999: guanine nucleotide-binding protein G(q) subunit alpha-like isoform X1 [K04634]
* gnaq (113049838): guanine nucleotide-binding protein G(q) subunit alpha [K04634]
* 113083927: guanine nucleotide-binding protein G(q) subunit alpha-like [K04634]
* 113112706: guanine nucleotide-binding protein G(q) subunit alpha-like [K04635]
* 113113987: guanine nucleotide-binding protein G(q) subunit alpha-like [K04635]
* 113079298: guanine nucleotide-binding protein subunit alpha-11-like [K04635]
* 113082387: guanine nucleotide-binding protein subunit alpha-11-like [K04635]
* 113040036: guanine nucleotide-binding protein subunit alpha-11-like isoform X1 [K04635]
* 113049839: guanine nucleotide-binding protein subunit alpha-14-like [K04636]
* gna14a (113107289): guanine nucleotide-binding protein subunit alpha-14-like [K04636]
* 113043384: guanine nucleotide-binding protein subunit alpha-14-like [K04636]
* 113083886: guanine nucleotide-binding protein subunit alpha-14-like [K04636]
* 113064997: guanine nucleotide-binding protein subunit alpha-11-like isoform X1 [K04637]
* 113064998: guanine nucleotide-binding protein subunit alpha-11-like [K04637]
* gna15.2 (113040023): guanine nucleotide-binding protein subunit alpha-11-like isoform X1 [K04637]
* 113040025: guanine nucleotide-binding protein subunit alpha-11-like isoform X1 [K04637]
* egf (113114148): epidermal growth factor [K04357]
* 113095282: transforming growth factor, alpha [K08774]
* 113050427: transforming growth factor, alpha [K08774]
* 113047958: uncharacterized protein LOC113047958 [K04359]
* 113067655: platelet-derived growth factor subunit A-like isoform X1 [K04359]
* pdgfab (113050994): platelet-derived growth factor subunit A-like isoform X1 [K04359]
* pdgfaa (113065132): platelet-derived growth factor subunit A-like isoform X1 [K04359]
* 113046740: uncharacterized protein LOC113046740 [K04359]
* 113039942: platelet-derived growth factor subunit A-like isoform X1 [K04359]
* 113065075: adenylate cyclase, terminal-differentiation specific-like isoform X1 [K17386]
* 113039864: uncharacterized protein LOC113039864 [K17386]
* 113092932: platelet derived growth factor C/D [K05450]
* pdgfd (113114617): platelet-derived growth factor D isoform X1 [K05450]
* 113057766: platelet derived growth factor C/D [K05450]
* 113057995: platelet derived growth factor C/D [K05450]
* 113058810: platelet derived growth factor C/D [K05450]
* 113090041: platelet derived growth factor C/D [K05450]
* fgf1a (113114304): putative fibroblast growth factor 1 [K18496]
* fgf1b (113038322): putative fibroblast growth factor 1 [K18496]
* 113114424: fibroblast growth factor 2-like [K18497]
* 113114425: fibroblast growth factor 2-like [K18497]
* fgf2 (113058100): fibroblast growth factor 2-like [K18497]
* fgf9 (113053774): fibroblast growth factor 4-like [K04358]
* 113075031: fibroblast growth factor 22-like [K04358]
* 113106201: fibroblast growth factor 20-like [K04358]
* fgf4 (113106507): fibroblast growth factor 4 [K04358]
* fgf3 (113106508): fibroblast growth factor 3 [K04358]
* 113112635: fibroblast growth factor 8-like isoform X1 [K04358]
* 113054243: fibroblast growth factor 18-like [K04358]
* 113048556: fibroblast growth factor 6-like [K04358]
* 113061336: fibroblast growth factor 7-like [K04358]
* 113061348: fibroblast growth factor 7-like [K04358]
* 113066868: fibroblast growth factor 4B-like [K04358]
* fgf17 (113107308): fibroblast growth factor 17 isoform X1 [K04358]
* 113113382: fibroblast growth factor 16 [K04358]
* 113113399: fibroblast growth factor 16-like [K04358]
* 113113642: fibroblast growth factor 18-like isoform X1 [K04358]
* 113113772: fibroblast growth factor 18-like isoform X1 [K04358]
* 113067970: fibroblast growth factor 10-like [K04358]
* 113043084: fibroblast growth factor 4B-like [K04358]
* 113114506: fibroblast growth factor 20-like [K04358]
* 113114523: fibroblast growth factor 20-like [K04358]
* fgf5 (113050013): fibroblast growth factor 5-like [K04358]
* fgf8a (113056836): fibroblast growth factor 8 isoform X1 [K04358]
* 113069191: fibroblast growth factor 5-like [K04358]
* fgf8b (113044409): fibroblast growth factor 8b [K04358]
* 113069546: fibroblast growth factor 18-like [K04358]
* 113069937: fibroblast growth factor 8b-like [K04358]
* 113044765: fibroblast growth factor 20-like [K04358]
* fgf18b (113109767): fibroblast growth factor 18-like [K04358]
* 113045127: fibroblast growth factor 18-like [K04358]
* 113070986: fibroblast growth factor 17-like [K04358]
* 113051789: fibroblast growth factor 3-like [K04358]
* 113051790: fibroblast growth factor 4B-like [K04358]
* 113058159: fibroblast growth factor 20-like [K04358]
* 113058247: fibroblast growth factor 6-like [K04358]
* 113064208: fibroblast growth factor 10-like [K04358]
* 113071832: fibroblast growth factor 6-like [K04358]
* 113038654: fibroblast growth factor 10-like [K04358]
* 113038753: fibroblast growth factor 10-like [K04358]
* 113064606: fibroblast growth factor 22-like [K04358]
* 113072847: fibroblast growth factor 10-like [K04358]
* 113118048: fibroblast growth factor 7-like [K04358]
* 113059931: fibroblast growth factor 6-like [K04358]
* 113091204: fibroblast growth factor 10-like [K04358]
* 113106157: fibroblast growth factor 20-like [K04358]
* fgf19 (113105332): fibroblast growth factor 19 [K22603]
* 113046695: fibroblast growth factor 21-like [K22429]
* 113047024: fibroblast growth factor 21-like [K22429]
* 113048545: fibroblast growth factor 23-like [K22428]
* 113056200: fibroblast growth factor 23-like [K22428]
* 113056268: fibroblast growth factor 23-like [K22428]
* 113071830: fibroblast growth factor 23-like [K22428]
* 113043862: uncharacterized protein LOC113043862 [K22428]
* 113043125: uncharacterized protein LOC113043125 isoform X1 [K22428]
* 113048546: vascular endothelial growth factor A-A-like isoform X1 [K05448]
* 113116535: vascular endothelial growth factor A-A-like isoform X1 [K05448]
* 113058303: vascular endothelial growth factor A-A-like isoform X1 [K05448]
* 113064204: vascular endothelial growth factor A-A-like isoform X1 [K05448]
* 113064357: snake venom vascular endothelial growth factor toxin ICPP-like [K05448]
* 113064358: snake venom vascular endothelial growth factor toxin ICPP-like [K05448]
* 113059793: vascular endothelial growth factor A-A isoform X1 [K05448]
* 113112853: vascular endothelial growth factor C/D [K05449]
* 113055291: vascular endothelial growth factor C/D [K05449]
* 113094989: vascular endothelial growth factor C/D [K05449]
* 113071774: vascular endothelial growth factor C/D [K05449]
* vegfd (113111079): vascular endothelial growth factor C/D [K05449]
* 113041011: nerve growth factor, beta [K02582]
* 113094066: nerve growth factor, beta [K02582]
* 113050282: nerve growth factor, beta [K02582]
* ngfb (113105115): nerve growth factor, beta [K02582]
* hgfa (113048114): hepatocyte growth factor-like [K05460]
* 113079826: hepatocyte growth factor-like [K05460]
* 113073052: hepatocyte growth factor-like [K05460]
* 113118204: hepatocyte growth factor-like isoform X1 [K05460]
* 113050208: hepatocyte growth factor-like protein isoform X1 [K23441]
* 113081273: hepatocyte growth factor-like protein [K23441]
* mst1 (113103930): hepatocyte growth factor-like protein [K23441]
* 113053942: glial cell derived neurotrophic factor [K05452]
* 113054745: glial cell derived neurotrophic factor [K05452]
* gdnfb (113067923): glial cell derived neurotrophic factor [K05452]
* 113081198: glial cell derived neurotrophic factor [K05452]
* 113110101: glial cell derived neurotrophic factor [K05452]
* 113092711: epidermal growth factor receptor-like [K04361; EC 2.7.10.1]
* 113042612: melanoma receptor tyrosine-protein kinase-like [K04361; EC 2.7.10.1]
* 113114389: epidermal growth factor receptor-like isoform X1 [K04361; EC 2.7.10.1]
